Organism: Bos taurus
EC: 2.3.1.85; 2.3.1.38; 2.3.1.39; 2.3.1.41; 1.1.1.100; 4.2.1.59; 1.3.1.39; 3.1.2.14

Function
Fatty acid synthetase catalyzes the formation of long-chain fatty acids from acetyl-CoA, malonyl-CoA and NADPH. This multifunctional protein has 7 catalytic activities as an acyl carrier protein.

Reactions catalysed
Malonic acid + Acetic acid => Acetoacetic acid
Acetoacetic acid => 3-Hydroxybutyric acid
Butyric acid + Malonic acid => 3-Oxohexanoic acid
3-Oxohexanoic acid => (R)-3-Hydroxyhexanoic acid
Caproic acid + Malonic acid => 3-Oxooctanoic acid
3-Oxooctanoic acid => (R)-3-Hydroxyoctanoic acid
Caprylic acid + Malonic acid => 3-Oxodecanoic acid
3-Oxodecanoic acid => (R)-3-Hydroxydecanoic acid
Capric acid + Malonic acid => 3-Oxododecanoic acid
3-Oxododecanoic acid => (R)-3-Hydroxydodecanoic acid
Dodecanoic acid + Malonic acid => 3-Oxotetradecanoic acid
3-Oxotetradecanoic acid => (R)-3-Hydroxy-tetradecanoic acid
Myristic acid + Malonic acid => 3-Oxohexadecanoic acid
3-Oxohexadecanoic acid => (R)-3-Hydroxy-hexadecanoic acid

Enzyme or complex: Fatty acid synthase. Beta ketoacyl synthase domain (Fatty acid synthase, FASN, UniProt Q71SP7)